Target: Amdhd1
Organism: Rattus norvegicus (translated from human by orthology)
Evidence: text mining, prediction, high-throughput screens or automatic expansion of pathway diagrams; not curated as such by hand
Identifier: D4AAV1

Text-mined or predicted regulation:
- E2f4 regulates transcription of Amdhd1 [HTRIdb, PAZAR, DoRothEA confidence D; PMID 17531812]
- Transcription factors without a cited paper, each regulates transcription of Amdhd1: A0A8I5ZMQ8, Ets1, Foxa1, Hnf4a, Tfap2c [PAZAR, DoRothEA confidence D]; A6IXY6 [ENCODE-proximal]; A6JX14, Brf2 [ReMap, DoRothEA confidence D]; Cebpb, Gata2, Tal1, Tbp [ENCODE-distal]; E2f2 [RegNetwork, TRED, DoRothEA confidence D]